Lipoteichoic acid biosynthesis in Pseudolactococcus reticulitermitis

Class: Cell wall biogenesis. Proteins placed by automatic annotation (unreviewed entries).

Member: D-alanine--[D-alanyl-carrier protein] ligase (EC 6.2.1.54). Genes: dltA (RsY01_1210, A0A224X8I0)
  holo-[D-alanyl-carrier protein] + D-alanine + ATP = D-alanyl-[D-alanyl-carrier protein] + AMP + diphosphate [RHEA:55132]
Other members. Genes: dltC (RsY01_1212, A0A224XCG2), RsY01_1213 (A0A224XDC8), RsY01_1211 (A0A224XDD4)
